Hydrogen sulfide biosynthesis in Marinobacter oulmenensis

Class: Sulfur metabolism. Proteins placed by automatic annotation (unreviewed entries).

Sub-pathway: sulfite from sulfate
Step 1 of 3: sulfate adenylyltransferase (EC 2.7.7.4). Genes: cysD (HNR38_002597, A0A840UAT7), cysN (HNR38_002596, A0A840UH99)
  sulfate + ATP + H(+) = adenosine 5'-phosphosulfate + diphosphate [RHEA:18133]
Step 2 of 3: adenylyl-sulfate kinase (EC 2.7.1.25). Genes: cysC (HNR38_003035, A0A840UPI3)
  adenosine 5'-phosphosulfate + ATP = 3'-phosphoadenylyl sulfate + ADP + H(+) [RHEA:24152]

Not placed at a step:
Other members. Genes: HNR38_003064 (A0A840UNZ0)
